Pyrimidine metabolism - Comamonas thiooxydans
KEGG pathway ctt00240
Organism: Comamonas thiooxydans (Prokaryotes > Bacteria > Betaproteobacteria > Comamonas)
The steps and any description are KEGG's general ones. This genome's genes are matched to them by orthology.
Class: Metabolism > Nucleotide metabolism

[Pyrimidine deoxyribonucleotide biosynthesis, UDP => dTTP (module M00938, complete in this genome)]
1. UDP => dUDP. dUDP + Thioredoxin disulfide + H2O <=> Thioredoxin + UDP (R02018, EC 1.17.4.1). Catalysed by ribonucleoside-diphosphate reductase alpha chain: CtCNB1_2089, CtCNB1_4082; ribonucleoside-diphosphate reductase beta chain: CtCNB1_4083.
2. dUDP <=> dUTP. ATP + dUDP <=> ADP + dUTP (R02331, EC 2.7.4.6). Catalysed by nucleoside-diphosphate kinase: CtCNB1_3292.
3. dUTP => dUMP. dUTP + H2O <=> dUMP + Diphosphate (R02100, EC 3.6.1.23). Catalysed by dUTP diphosphatase: CtCNB1_1133.
4. dUMP => dTMP. dUMP + 5,10-Methylenetetrahydrofolate <=> Dihydrofolate + dTMP (R02101, EC 2.1.1.45). Catalysed by thymidylate synthase: CtCNB1_3258.
5. dTMP => dTDP. ATP + dTMP <=> ADP + dTDP (R02094, EC 2.7.4.9). Catalysed by dTMP kinase: CtCNB1_1610.
6. dTDP <=> dTTP. ATP + dTDP <=> ADP + dTTP (R02093, EC 2.7.4.6). Catalysed by nucleoside-diphosphate kinase: CtCNB1_3292.

[Pyrimidine ribonucleotide biosynthesis, UMP => UDP/UTP,CDP/CTP (module M00052, complete in this genome)]
1. UMP <=> UDP. ATP + UMP <=> ADP + UDP (R00158, EC 2.7.4.22). Catalysed by uridylate kinase: CtCNB1_3230.
2. UDP <=> UTP. ATP + UDP <=> ADP + UTP (R00156, EC 2.7.4.6). Catalysed by nucleoside-diphosphate kinase: CtCNB1_3292.
3. UTP => CTP. ATP + UTP + Ammonia <=> ADP + Orthophosphate + CTP (R00571, EC 6.3.4.2). Catalysed by CTP synthase: CtCNB1_1130. Alternatively: ATP + UTP + L-Glutamine + H2O <=> ADP + Orthophosphate + CTP + L-Glutamate (R00573, EC 6.3.4.2). Catalysed by CTP synthase: CtCNB1_1130.
4. CTP <=> CDP. ATP + CDP <=> ADP + CTP (R00570, EC 2.7.4.6). Catalysed by nucleoside-diphosphate kinase: CtCNB1_3292.

[Deoxyribonucleotide biosynthesis, ADP/GDP/CDP/UDP => dATP/dGTP/dCTP/dUTP (module M00053, complete in this genome)]
1. ADP => dADP. dADP + Thioredoxin disulfide + H2O <=> Thioredoxin + ADP (R02017, EC 1.17.4.1). Catalysed by ribonucleoside-diphosphate reductase alpha chain: CtCNB1_2089, CtCNB1_4082; ribonucleoside-diphosphate reductase beta chain: CtCNB1_4083.
2. dADP => dATP. ATP + dADP <=> ADP + dATP (R01137, EC 2.7.4.6). Catalysed by nucleoside-diphosphate kinase: CtCNB1_3292.
3. New starting compound: GDP => dGDP. dGDP + Thioredoxin disulfide + H2O <=> GDP + Thioredoxin (R02019, EC 1.17.4.1). Catalysed by ribonucleoside-diphosphate reductase alpha chain: CtCNB1_2089, CtCNB1_4082; ribonucleoside-diphosphate reductase beta chain: CtCNB1_4083.
4. dGDP => dGTP. ATP + dGDP <=> ADP + dGTP (R01857, EC 2.7.4.6). Catalysed by nucleoside-diphosphate kinase: CtCNB1_3292.
5. New starting compound: CDP => dCDP. dCDP + Thioredoxin disulfide + H2O <=> Thioredoxin + CDP (R02024, EC 1.17.4.1). Catalysed by ribonucleoside-diphosphate reductase alpha chain: CtCNB1_2089, CtCNB1_4082; ribonucleoside-diphosphate reductase beta chain: CtCNB1_4083.
6. dCDP <=> dCTP. ATP + dCDP <=> ADP + dCTP (R02326, EC 2.7.4.6). Catalysed by nucleoside-diphosphate kinase: CtCNB1_3292.
7. New starting compound: UDP => dUDP. Reaction R02018 (CtCNB1_2089, CtCNB1_4082, CtCNB1_4083), as in step 1 of module M00938.
8. dUDP <=> dUTP. Reaction R02331 (CtCNB1_3292), as in step 2 of module M00938.

[De novo pyrimidine biosynthesis, glutamine (+ PRPP) => UMP (module M00051, partly present)]
1. L-Glutamine => Carbamoyl phosphate. 2 ATP + L-Glutamine + HCO3- + H2O <=> 2 ADP + Orthophosphate + L-Glutamate + Carbamoyl phosphate (R00575, EC 6.3.5.5). Catalysed by carbamoyl-phosphate synthase large subunit: CtCNB1_3215; carbamoyl-phosphate synthase small subunit: CtCNB1_3216.
2. Carbamoyl phosphate => N-Carbamoyl-L-aspartate. Carbamoyl phosphate + L-Aspartate <=> Orthophosphate + N-Carbamoyl-L-aspartate (R01397, EC 2.1.3.2). Catalysed by aspartate carbamoyltransferase catalytic subunit: CtCNB1_3980.
3. N-Carbamoyl-L-aspartate <=> (S)-Dihydroorotate. (S)-Dihydroorotate + H2O <=> N-Carbamoyl-L-aspartate (R01993, EC 3.5.2.3). Catalysed by dihydroorotase: CtCNB1_3979, CtCNB1_4176.
4. (S)-Dihydroorotate <=> Orotate. (S)-Dihydroorotate + Quinone <=> Orotate + Hydroquinone (R01868, EC 1.3.5.2). Catalysed by dihydroorotate dehydrogenase: CtCNB1_2241.
5. Orotate + 5-Phospho-alpha-D-ribose 1-diphosphate <=> Orotidine 5'-phosphate. Orotidine 5'-phosphate + Diphosphate <=> Orotate + 5-Phospho-alpha-D-ribose 1-diphosphate (R01870, EC 2.4.2.10). Catalysed by orotate phosphoribosyltransferase: CtCNB1_0263, CtCNB1_2040.
6. Orotidine 5'-phosphate => UMP. Orotidine 5'-phosphate <=> UMP + CO2 (R00965, EC 4.1.1.23). Catalysed by orotidine-5'-phosphate decarboxylase: CtCNB1_4768.

[Pyrimidine degradation, uracil => beta-alanine, thymine => 3-aminoisobutanoate (module M00046, partly present)]
1. Uracil <=> 5,6-Dihydrouracil. Reaction R00978 or R00977. No gene is listed for this step.
2. 5,6-Dihydrouracil <=> 3-Ureidopropionate. 5,6-Dihydrouracil + H2O <=> 3-Ureidopropionate (R02269, EC 3.5.2.2). Catalysed by dihydropyrimidinase: CtCNB1_2936.
3. 3-Ureidopropionate => beta-Alanine. 3-Ureidopropionate + H2O <=> beta-Alanine + CO2 + Ammonia (R00905, EC 3.5.1.6). Catalysed by beta-ureidopropionase / N-carbamoyl-L-amino-acid hydrolase: CtCNB1_2039, CtCNB1_2530, CtCNB1_3716.
4. New starting compound: Thymine <=> (R)-5,6-Dihydrothymine. Reaction R01415 or R11026. No gene is listed for this step.
5. (R)-5,6-Dihydrothymine <=> (R)-3-Ureidoisobutyrate. (R)-5,6-Dihydrothymine + H2O <=> (R)-3-Ureidoisobutyrate (R03055, EC 3.5.2.2). Catalysed by dihydropyrimidinase: CtCNB1_2936.
6. (R)-3-Ureidoisobutyrate => (R)-3-Amino-2-methylpropanoate. (R)-3-Ureidoisobutyrate + H2O <=> (R)-3-Amino-2-methylpropanoate + CO2 + Ammonia (R04666, EC 3.5.1.6). Catalysed by beta-ureidopropionase / N-carbamoyl-L-amino-acid hydrolase: CtCNB1_2039, CtCNB1_2530, CtCNB1_3716.

[Further reactions]
* Uracil => UMP. UMP + Diphosphate <=> Uracil + 5-Phospho-alpha-D-ribose 1-diphosphate (R00966, EC 2.4.2.9). Catalysed by uracil phosphoribosyltransferase: CtCNB1_2905; pyrimidine operon attenuation protein / uracil phosphoribosyltransferase: CtCNB1_3981.
* UMP => Uridine. UMP + H2O <=> Uridine + Orthophosphate (R00963, EC 3.1.3.5). Catalysed by 5'-nucleotidase: CtCNB1_0615, CtCNB1_3242; 5'/3'-nucleotidase: CtCNB1_3298.
* Uridine <=> Uracil. Uridine + Orthophosphate <=> Uracil + alpha-D-Ribose 1-phosphate (R01876, EC 2.4.2.2). Catalysed by purine/pyrimidine-nucleoside phosphorylase: CtCNB1_1400.
* dUMP => dUDP. ATP + dUMP <=> ADP + dUDP (R02098, EC 2.7.4.9). Catalysed by dTMP kinase: CtCNB1_1610.
* dUMP => Deoxyuridine. dUMP + H2O <=> Deoxyuridine + Orthophosphate (R02102, EC 3.1.3.5). Catalysed by 5'-nucleotidase: CtCNB1_0615, CtCNB1_3242; 5'/3'-nucleotidase: CtCNB1_3298.
* dTMP => Thymidine. dTMP + H2O <=> Thymidine + Orthophosphate (R01569, EC 3.1.3.5). Catalysed by 5'-nucleotidase: CtCNB1_0615, CtCNB1_3242; 5'/3'-nucleotidase: CtCNB1_3298.
* Thymidine <=> Thymine + 2-Deoxy-D-ribose 1-phosphate. Thymidine + Orthophosphate <=> Thymine + 2-Deoxy-D-ribose 1-phosphate (R01570, EC 2.4.2.2). Catalysed by purine/pyrimidine-nucleoside phosphorylase: CtCNB1_1400.
* dTTP => dTMP. dTTP + H2O <=> dTMP + Diphosphate (R11323, EC 3.6.1.-). Catalysed by nucleoside triphosphate pyrophosphatase: CtCNB1_2894.
* UTP => UMP. UTP + H2O <=> UMP + Diphosphate (R00662, EC 3.6.1.-). Catalysed by nucleoside triphosphate pyrophosphatase: CtCNB1_2894; UTP pyrophosphatase: CtCNB1_1362.
* CTP => CMP. CTP + H2O <=> CMP + Diphosphate (R00515, EC 3.6.1.-). Catalysed by nucleoside triphosphate pyrophosphatase: CtCNB1_2894.
* Cytosine <=> Cytidine. Cytidine + Orthophosphate <=> Cytosine + alpha-D-Ribose 1-phosphate (R02296, EC 2.4.2.2). Catalysed by purine/pyrimidine-nucleoside phosphorylase: CtCNB1_1400.
* CMP => Cytidine. CMP + H2O <=> Cytidine + Orthophosphate (R00511, EC 3.1.3.5). Catalysed by 5'-nucleotidase: CtCNB1_0615, CtCNB1_3242; 5'/3'-nucleotidase: CtCNB1_3298.
* dCMP => Deoxycytidine. dCMP + H2O <=> Deoxycytidine + Orthophosphate (R01664, EC 3.1.3.5). Catalysed by 5'-nucleotidase: CtCNB1_0615, CtCNB1_3242; 5'/3'-nucleotidase: CtCNB1_3298.
* 2'-Deoxy-5-hydroxymethylcytidine-5'-diphosphate => 2'-Deoxy-5-hydroxymethylcytidine-5'-triphosphate. 2'-Deoxy-5-hydroxymethylcytidine-5'-diphosphate + ATP <=> 2'-Deoxy-5-hydroxymethylcytidine-5'-triphosphate + ADP (R00139, EC 2.7.4.6). Catalysed by nucleoside-diphosphate kinase: CtCNB1_3292.
* dCTP => dUTP. dCTP + H2O <=> dUTP + Ammonia (R02325, EC 3.5.4.13). Catalysed by dCTP deaminase: CtCNB1_3671.
* 2',3'-Cyclic UMP => 3'-UMP. 2',3'-Cyclic UMP + H2O <=> 3'-UMP (R03538, EC 3.1.4.16). Catalysed by 2',3'-cyclic-nucleotide 2'-phosphodiesterase / 3'-nucleotidase: CtCNB1_3825.
* 3'-UMP => Uridine. 3'-UMP + H2O <=> Uridine + Orthophosphate (R01877, EC 3.1.3.6). Catalysed by 2',3'-cyclic-nucleotide 2'-phosphodiesterase / 3'-nucleotidase: CtCNB1_3825; 5'/3'-nucleotidase: CtCNB1_3298.
* 2',3'-Cyclic CMP => 3'-CMP. 2',3'-Cyclic CMP + H2O <=> 3'-CMP (R03929, EC 3.1.4.16). Catalysed by 2',3'-cyclic-nucleotide 2'-phosphodiesterase / 3'-nucleotidase: CtCNB1_3825.
* 3'-CMP => Cytidine. 3'-CMP + H2O <=> Cytidine + Orthophosphate (R02370, EC 3.1.3.6). Catalysed by 2',3'-cyclic-nucleotide 2'-phosphodiesterase / 3'-nucleotidase: CtCNB1_3825; 5'/3'-nucleotidase: CtCNB1_3298.

[Modules complete in this genome]
* Pyrimidine ribonucleotide biosynthesis, UMP => UDP/UTP,CDP/CTP (M00052)
* Deoxyribonucleotide biosynthesis, ADP/GDP/CDP/UDP => dATP/dGTP/dCTP/dUTP (M00053)
* Pyrimidine deoxyribonucleotide biosynthesis, UDP => dTTP (M00938)
